EMBL GEMs Winogradskyella jejuensis DSM 25330: Cell Envelope Biosynthesis
Organism: Winogradskyella jejuensis DSM 25330
116 reactions and 35 genes.
The model file names no subsystems; reactions are grouped by the subsystem or pathway that their identifiers have in BiGG, VMH, KEGG or MetaCyc, so a group may be only a fragment of its pathway.

reaction | equation | compartment | EC | gene rule | PMID
3OAR40: 3-oxoacyl-[acyl-carrier-protein] reductase (n-C4:0) | Acetoacetyl-ACP + H+ + Nicotinamide adenine dinucleotide phosphate - reduced ⇌ (3R)-3-Hydroxyacyl-[acyl-carrier protein] + Nicotinamide adenine dinucleotide phosphate | cytosol | 1.1.1.100 | WP_073086101.1 or WP_073086706.1 or WP_073087399.1 | -
3HAD40: 3-hydroxyacyl-[acyl-carrier-protein] dehydratase (n-C4:0) | (3R)-3-Hydroxyacyl-[acyl-carrier protein] → But-2-enoyl-[acyl-carrier protein] + H2O | cytosol | 4.2.1.58 | WP_073083982.1 | -
EAR40x: Enoyl-[acyl-carrier-protein] reductase (NADH) (n-C4:0) | But-2-enoyl-[acyl-carrier protein] + H+ + Nicotinamide adenine dinucleotide - reduced → Butyryl-ACP (n-C4:0ACP) + Nicotinamide adenine dinucleotide | cytosol | 2.3.1.- | WP_073085753.1 or WP_073087557.1 | -
3OAS60: 3-oxoacyl-[acyl-carrier-protein] synthase (n-C6:0) | Butyryl-ACP (n-C4:0ACP) + H+ + Malonyl-[acyl-carrier protein] → 3-Oxohexanoyl-[acyl-carrier protein] + Acyl carrier protein + CO2 | cytosol | 2.3.1.86 | WP_073083927.1 or WP_073083984.1 or WP_073084059.1 | -
3OAR60: 3-oxoacyl-[acyl-carrier-protein] reductase (n-C6:0) | 3-Oxohexanoyl-[acyl-carrier protein] + H+ + Nicotinamide adenine dinucleotide phosphate - reduced ⇌ (R)-3-Hydroxyhexanoyl-[acyl-carrier protein] + Nicotinamide adenine dinucleotide phosphate | cytosol | 2.3.1.86 | WP_073086101.1 or WP_073086706.1 or WP_073087399.1 | -
3HAD60: 3-hydroxyacyl-[acyl-carrier-protein] dehydratase (n-C6:0) | (R)-3-Hydroxyhexanoyl-[acyl-carrier protein] → H2O + Trans-Hex-2-enoyl-[acyl-carrier protein] | cytosol | 4.2.1.59 | WP_073083982.1 | -
EAR60x: Enoyl-[acyl-carrier-protein] reductase (NADH) (n-C6:0) | H+ + Nicotinamide adenine dinucleotide - reduced + Trans-Hex-2-enoyl-[acyl-carrier protein] → Hexanoyl-ACP (n-C6:0ACP) + Nicotinamide adenine dinucleotide | cytosol | 2.3.1.- | WP_073085753.1 or WP_073087557.1 | -
3OAS80: 3-oxoacyl-[acyl-carrier-protein] synthase (n-C8:0) | H+ + Hexanoyl-ACP (n-C6:0ACP) + Malonyl-[acyl-carrier protein] → 3-Oxooctanoyl-[acyl-carrier protein] + Acyl carrier protein + CO2 | cytosol | 2.3.1.86 | WP_073083927.1 or WP_073083984.1 or WP_073084059.1 | -
3OAR80: 3-oxoacyl-[acyl-carrier-protein] reductase (n-C8:0) | 3-Oxooctanoyl-[acyl-carrier protein] + H+ + Nicotinamide adenine dinucleotide phosphate - reduced ⇌ (R)-3-Hydroxyoctanoyl-[acyl-carrier protein] + Nicotinamide adenine dinucleotide phosphate | cytosol | 2.3.1.86 | WP_073086101.1 or WP_073086706.1 or WP_073087399.1 | -
3HAD80: 3-hydroxyacyl-[acyl-carrier-protein] dehydratase (n-C8:0) | (R)-3-Hydroxyoctanoyl-[acyl-carrier protein] → H2O + Trans-Oct-2-enoyl-[acyl-carrier protein] | cytosol | 4.2.1.59 | WP_073083982.1 | -
EAR80x: Enoyl-[acyl-carrier-protein] reductase (NADH) (n-C8:0) | H+ + Nicotinamide adenine dinucleotide - reduced + Trans-Oct-2-enoyl-[acyl-carrier protein] → Nicotinamide adenine dinucleotide + Octanoyl-ACP (n-C8:0ACP) | cytosol | 2.3.1.- | WP_073085753.1 or WP_073087557.1 | -
3OAS100: 3-oxoacyl-[acyl-carrier-protein] synthase (n-C10:0) | H+ + Malonyl-[acyl-carrier protein] + Octanoyl-ACP (n-C8:0ACP) → 3-Oxodecanoyl-[acyl-carrier protein] + Acyl carrier protein + CO2 | cytosol | 2.3.1.86 | WP_073083927.1 or WP_073083984.1 or WP_073084059.1 | -
3OAR100: 3-oxoacyl-[acyl-carrier-protein] reductase (n-C10:0) | 3-Oxodecanoyl-[acyl-carrier protein] + H+ + Nicotinamide adenine dinucleotide phosphate - reduced ⇌ (R)-3-Hydroxydecanoyl-[acyl-carrier protein] + Nicotinamide adenine dinucleotide phosphate | cytosol | 2.3.1.86 | WP_073086101.1 or WP_073086706.1 or WP_073087399.1 | -
3HAD100: 3-hydroxyacyl-[acyl-carrier-protein] dehydratase (n-C10:0) | (R)-3-Hydroxydecanoyl-[acyl-carrier protein] → H2O + Trans-Dec-2-enoyl-[acyl-carrier protein] | cytosol | 4.2.1.59 | WP_073083982.1 | -
EAR100x: Enoyl-[acyl-carrier-protein] reductase (NADH) (n-C10:0) | H+ + Nicotinamide adenine dinucleotide - reduced + Trans-Dec-2-enoyl-[acyl-carrier protein] → Decanoyl-ACP (n-C10:0ACP) + Nicotinamide adenine dinucleotide | cytosol | 2.3.1.- | WP_073085753.1 or WP_073087557.1 | -
3OAS120: 3-oxoacyl-[acyl-carrier-protein] synthase (n-C12:0) | Decanoyl-ACP (n-C10:0ACP) + H+ + Malonyl-[acyl-carrier protein] → 3-Oxododecanoyl-[acyl-carrier protein] + Acyl carrier protein + CO2 | cytosol | 2.3.1.86 | WP_073083927.1 or WP_073083984.1 or WP_073084059.1 | -
3OAR120: 3-oxoacyl-[acyl-carrier-protein] reductase (n-C12:0) | 3-Oxododecanoyl-[acyl-carrier protein] + H+ + Nicotinamide adenine dinucleotide phosphate - reduced ⇌ (R)-3-Hydroxydodecanoyl-[acyl-carrier protein] + Nicotinamide adenine dinucleotide phosphate | cytosol | 2.3.1.86 | WP_073086101.1 or WP_073086706.1 or WP_073087399.1 | -
3HAD120: 3-hydroxyacyl-[acyl-carrier-protein] dehydratase (n-C12:0) | (R)-3-Hydroxydodecanoyl-[acyl-carrier protein] → H2O + Trans-Dodec-2-enoyl-[acyl-carrier protein] | cytosol | 4.2.1.59 | WP_073083982.1 | -
EAR120x: Enoyl-[acyl-carrier-protein] reductase (NADH) (n-C12:0) | H+ + Nicotinamide adenine dinucleotide - reduced + Trans-Dodec-2-enoyl-[acyl-carrier protein] → Dodecanoyl-ACP (n-C12:0ACP) + Nicotinamide adenine dinucleotide | cytosol | 2.3.1.- | WP_073085753.1 or WP_073087557.1 | -
3OAS140: 3-oxoacyl-[acyl-carrier-protein] synthase (n-C14:0) | Dodecanoyl-ACP (n-C12:0ACP) + H+ + Malonyl-[acyl-carrier protein] → 3-Oxotetradecanoyl-[acyl-carrier protein] + Acyl carrier protein + CO2 | cytosol | 2.3.1.86 | WP_073083927.1 or WP_073083984.1 or WP_073084059.1 | -
3OAR140: 3-oxoacyl-[acyl-carrier-protein] reductase (n-C14:0) | 3-Oxotetradecanoyl-[acyl-carrier protein] + H+ + Nicotinamide adenine dinucleotide phosphate - reduced ⇌ (R)-3-Hydroxytetradecanoyl-[acyl-carrier protein] + Nicotinamide adenine dinucleotide phosphate | cytosol | 2.3.1.86 | WP_073086101.1 or WP_073086706.1 or WP_073087399.1 | -
3HAD140: 3-hydroxyacyl-[acyl-carrier-protein] dehydratase (n-C14:0) | (R)-3-Hydroxytetradecanoyl-[acyl-carrier protein] → H2O + Trans-Tetradec-2-enoyl-[acyl-carrier protein] | cytosol | 4.2.1.59 | WP_073083982.1 | -
EAR140x: Enoyl-[acyl-carrier-protein] reductase (NADH) (n-C14:0) | H+ + Nicotinamide adenine dinucleotide - reduced + Trans-Tetradec-2-enoyl-[acyl-carrier protein] → Myristoyl-ACP (n-C14:0ACP) + Nicotinamide adenine dinucleotide | cytosol | 2.3.1.- | WP_073085753.1 or WP_073087557.1 | -
3OAS160: 3-oxoacyl-[acyl-carrier-protein] synthase (n-C16:0) | H+ + Malonyl-[acyl-carrier protein] + Myristoyl-ACP (n-C14:0ACP) → 3-Oxohexadecanoyl-[acyl-carrier protein] + Acyl carrier protein + CO2 | cytosol | 2.3.1.86 | WP_073083927.1 or WP_073083984.1 or WP_073084059.1 | -
3OAR160: 3-oxoacyl-[acyl-carrier-protein] reductase (n-C16:0) | 3-Oxohexadecanoyl-[acyl-carrier protein] + H+ + Nicotinamide adenine dinucleotide phosphate - reduced ⇌ R-3-hydroxypalmitoyl-[acyl-carrier protein] + Nicotinamide adenine dinucleotide phosphate | cytosol | 2.3.1.86 | WP_073086101.1 or WP_073086706.1 or WP_073087399.1 | -
3HAD160: 3-hydroxyacyl-[acyl-carrier-protein] dehydratase (n-C16:0) | R-3-hydroxypalmitoyl-[acyl-carrier protein] → H2O + Trans-Hexadec-2-enoyl-[acyl-carrier protein] | cytosol | 4.2.1.59 | WP_073083982.1 | -
EAR160x: Enoyl-[acyl-carrier-protein] reductase (NADH) (n-C16:0) | H+ + Nicotinamide adenine dinucleotide - reduced + Trans-Hexadec-2-enoyl-[acyl-carrier protein] → Nicotinamide adenine dinucleotide + Palmitoyl-ACP (n-C16:0ACP) | cytosol | 1.3.1.9 | WP_073085753.1 or WP_073087557.1 | -
3OAS180: 3-oxoacyl-[acyl-carrier-protein] synthase (n-C18:0) | H+ + Malonyl-[acyl-carrier protein] + Palmitoyl-ACP (n-C16:0ACP) → 3-Oxooctadecanoyl-[acyl-carrier protein] + Acyl carrier protein + CO2 | cytosol | 2.3.1.41 | WP_073083927.1 or WP_073083984.1 or WP_073084059.1 | -
3OAR180: 3-oxoacyl-[acyl-carrier-protein] reductase (n-C18:0) | 3-Oxooctadecanoyl-[acyl-carrier protein] + H+ + Nicotinamide adenine dinucleotide phosphate - reduced ⇌ (R)-3-Hydroxyoctadecanoyl-[acyl-carrier protein] + Nicotinamide adenine dinucleotide phosphate | cytosol | 1.1.1.100 | WP_073086101.1 or WP_073086706.1 or WP_073087399.1 | -
3HAD180: 3-hydroxyacyl-[acyl-carrier-protein] dehydratase (n-C18:0) | (R)-3-Hydroxyoctadecanoyl-[acyl-carrier protein] → H2O + Trans-octadec-2-enoyl-[acyl-carrier protein] | cytosol | 4.2.1.61 | WP_073083982.1 | -
EAR180x: Enoyl-[acyl-carrier-protein] reductase (NADH) (n-C18:0) | H+ + Nicotinamide adenine dinucleotide - reduced + Trans-octadec-2-enoyl-[acyl-carrier protein] → Nicotinamide adenine dinucleotide + Octadecanoyl-ACP (n-C18:0ACP) | cytosol | 1.3.1.9 | WP_073085753.1 or WP_073087557.1 | -
EAR180y: Enoyl-[acyl-carrier-protein] reductase (NADPH) (n-C18:0) | H+ + Nicotinamide adenine dinucleotide phosphate - reduced + Trans-octadec-2-enoyl-[acyl-carrier protein] → Nicotinamide adenine dinucleotide phosphate + Octadecanoyl-ACP (n-C18:0ACP) | cytosol | 1.3.1.10 | WP_073087557.1 | -
AACPS1: Acyl-[acyl-carrier-protein] synthetase (n-C14:0) | Acyl carrier protein + ATP + Tetradecanoate (n-C14:0) → AMP + Myristoyl-ACP (n-C14:0ACP) + Diphosphate | cytosol | 6.2.1.20 | - | -
FA140ACPHi: Fatty-acyl-ACP hydrolase | H2O + Myristoyl-ACP (n-C14:0ACP) → Acyl carrier protein + H+ + Tetradecanoate (n-C14:0) | cytosol | 3.1.2.14 | WP_073086442.1 | -
AACPS8: Acyl-[acyl-carrier-protein] synthetase  (n-C10:0) | Acyl carrier protein + ATP + Decanoate (n-C10:0) → AMP + Decanoyl-ACP (n-C10:0ACP) + Diphosphate | cytosol | 6.2.1.20 | - | -
FA100ACPHi: Fatty-acyl-ACP hydrolase | Decanoyl-ACP (n-C10:0ACP) + H2O → Acyl carrier protein + Decanoate (n-C10:0) + H+ | cytosol | 3.1.2.21 | WP_073086442.1 | -
AACPS9: Acyl-[acyl-carrier-protein] synthetase  (n-C8:0) | Acyl carrier protein + ATP + Octanoate (n-C8:0) → AMP + Octanoyl-ACP (n-C8:0ACP) + Diphosphate | cytosol | 6.2.1. | - | -
FA80ACPHi: Fatty-acyl-ACP hydrolase | H2O + Octanoyl-ACP (n-C8:0ACP) → Acyl carrier protein + H+ + Octanoate (n-C8:0) | cytosol | 3.1.2.21 | WP_073086442.1 | -
FA160ACPHi: Fatty-acyl-ACP hydrolase | H2O + Palmitoyl-ACP (n-C16:0ACP) → Acyl carrier protein + H+ + Hexadecanoate (n-C16:0) | cytosol | 3.1.2.14 | WP_073086442.1 | -
EAR160y: Enoyl-[acyl-carrier-protein] reductase (NADPH) (n-C16:0) | H+ + Nicotinamide adenine dinucleotide phosphate - reduced + Trans-Hexadec-2-enoyl-[acyl-carrier protein] → Nicotinamide adenine dinucleotide phosphate + Palmitoyl-ACP (n-C16:0ACP) | cytosol | 1.3.1.10 | WP_073087557.1 | -
EAR140y: Enoyl-[acyl-carrier-protein] reductase (NADPH) (n-C14:0) | H+ + Nicotinamide adenine dinucleotide phosphate - reduced + Trans-Tetradec-2-enoyl-[acyl-carrier protein] → Myristoyl-ACP (n-C14:0ACP) + Nicotinamide adenine dinucleotide phosphate | cytosol | 2.3.1.86 | WP_073087557.1 | -
FA120ACPHi: Fatty-acyl-ACP hydrolase | Dodecanoyl-ACP (n-C12:0ACP) + H2O → Acyl carrier protein + Dodecanoate (n-C12:0) + H+ | cytosol | 3.1.2.21 | WP_073086442.1 | -
EAR120y: Enoyl-[acyl-carrier-protein] reductase (NADPH) (n-C12:0) | H+ + Nicotinamide adenine dinucleotide phosphate - reduced + Trans-Dodec-2-enoyl-[acyl-carrier protein] → Dodecanoyl-ACP (n-C12:0ACP) + Nicotinamide adenine dinucleotide phosphate | cytosol | 2.3.1.86 | WP_073087557.1 | -
EAR100y: Enoyl-[acyl-carrier-protein] reductase (NADPH) (n-C10:0) | H+ + Nicotinamide adenine dinucleotide phosphate - reduced + Trans-Dec-2-enoyl-[acyl-carrier protein] → Decanoyl-ACP (n-C10:0ACP) + Nicotinamide adenine dinucleotide phosphate | cytosol | 2.3.1.86 | WP_073087557.1 | -
T2DECAI: Trans-2-decenoyl-ACP isomerase | Trans-Dec-2-enoyl-[acyl-carrier protein] ⇌ Cis-dec-3-enoyl-[acyl-carrier protein] (n-C10:1) | cytosol | - | WP_073083982.1 | -
3OAS121: 3-oxoacyl-[acyl-carrier-protein] synthase (n-C12:1) | Cis-dec-3-enoyl-[acyl-carrier protein] (n-C10:1) + H+ + Malonyl-[acyl-carrier protein] → 3-oxo-cis-dodec-5-enoyl-[acyl-carrier protein] + Acyl carrier protein + CO2 | cytosol | 2.3.1.41 | WP_073083927.1 or WP_073083984.1 or WP_073084059.1 | -
3OAR121: 3-oxoacyl-[acyl-carrier-protein] reductase (n-C12:1) | 3-oxo-cis-dodec-5-enoyl-[acyl-carrier protein] + H+ + Nicotinamide adenine dinucleotide phosphate - reduced → (R)-3-hydroxy-cis-dodec-5-enoyl-[acyl-carrier protein] + Nicotinamide adenine dinucleotide phosphate | cytosol | 1.1.1.100 | WP_073086101.1 or WP_073086706.1 or WP_073087399.1 | -
3HAD121: 3-hydroxyacyl-[acyl-carrier-protein] dehydratase (n-C12:1) | (R)-3-hydroxy-cis-dodec-5-enoyl-[acyl-carrier protein] → H2O + Trans-3-cis-5-dodecenoyl-[acyl-carrier protein] | cytosol | 4.2.1.61 | WP_073083982.1 | -
EAR121x: Enoyl-[acyl-carrier-protein] reductase (NADH) (n-C12:1) | H+ + Nicotinamide adenine dinucleotide - reduced + Trans-3-cis-5-dodecenoyl-[acyl-carrier protein] → Cis-dodec-5-enoyl-[acyl-carrier protein] (n-C12:1) + Nicotinamide adenine dinucleotide | cytosol | 1.3.1.9 | WP_073085753.1 or WP_073087557.1 | -
3OAS141: 3-oxoacyl-[acyl-carrier-protein] synthase (n-C14:1) | Cis-dodec-5-enoyl-[acyl-carrier protein] (n-C12:1) + H+ + Malonyl-[acyl-carrier protein] → 3-oxo-cis-myristol-7-eoyl-[acyl-carrier protein] + Acyl carrier protein + CO2 | cytosol | 2.3.1.41 | WP_073083927.1 or WP_073083984.1 or WP_073084059.1 | -
3OAR141: 3-oxoacyl-[acyl-carrier-protein] reductase (n-C14:1) | 3-oxo-cis-myristol-7-eoyl-[acyl-carrier protein] + H+ + Nicotinamide adenine dinucleotide phosphate - reduced → (R)-3-hydroxy-cis-myristol-7-eoyl-[acyl-carrier protein] + Nicotinamide adenine dinucleotide phosphate | cytosol | 1.1.1.100 | WP_073086101.1 or WP_073086706.1 or WP_073087399.1 | -
3HAD141: 3-hydroxyacyl-[acyl-carrier-protein] dehydratase (n-C14:1) | (R)-3-hydroxy-cis-myristol-7-eoyl-[acyl-carrier protein] → H2O + Trans-3-cis-7-myristoleoyl-[acyl-carrier protein] | cytosol | 4.2.1.61 | WP_073083982.1 | -
EAR141x: Enoyl-[acyl-carrier-protein] reductase (NADH) (n-C14:1) | H+ + Nicotinamide adenine dinucleotide - reduced + Trans-3-cis-7-myristoleoyl-[acyl-carrier protein] → Nicotinamide adenine dinucleotide + Cis-tetradec-7-enoyl-[acyl-carrier protein] (n-C14:1) | cytosol | 1.3.1.9 | WP_073085753.1 or WP_073087557.1 | -
3OAS161: 3-oxoacyl-[acyl-carrier-protein] synthase (n-C16:1) | H+ + Malonyl-[acyl-carrier protein] + Cis-tetradec-7-enoyl-[acyl-carrier protein] (n-C14:1) → 3-oxo-cis-palm-9-eoyl-[acyl-carrier protein] + Acyl carrier protein + CO2 | cytosol | 2.3.1.41 | WP_073083927.1 or WP_073083984.1 or WP_073084059.1 | -
3OAR161: 3-oxoacyl-[acyl-carrier-protein] reductase (n-C16:1) | 3-oxo-cis-palm-9-eoyl-[acyl-carrier protein] + H+ + Nicotinamide adenine dinucleotide phosphate - reduced → (R)-3-hydroxy-cis-palm-9-eoyl-[acyl-carrier protein] + Nicotinamide adenine dinucleotide phosphate | cytosol | 1.1.1.100 | WP_073086101.1 or WP_073086706.1 or WP_073087399.1 | -
3HAD161: 3-hydroxyacyl-[acyl-carrier-protein] dehydratase (n-C16:1) | (R)-3-hydroxy-cis-palm-9-eoyl-[acyl-carrier protein] → H2O + Trans-3-cis-9-palmitoleoyl-[acyl-carrier protein] | cytosol | 4.2.1.61 | WP_073083982.1 | -
EAR161x: Enoyl-[acyl-carrier-protein] reductase (NADH) (n-C16:1) | H+ + Nicotinamide adenine dinucleotide - reduced + Trans-3-cis-9-palmitoleoyl-[acyl-carrier protein] → Cis-hexadec-9-enoyl-[acyl-carrier protein] (n-C16:1) + Nicotinamide adenine dinucleotide | cytosol | 1.3.1.9 | WP_073085753.1 or WP_073087557.1 | -
3OAS181: 3-oxoacyl-[acyl-carrier-protein] synthase (n-C18:1) | H+ + Cis-hexadec-9-enoyl-[acyl-carrier protein] (n-C16:1) + Malonyl-[acyl-carrier protein] → 3-oxo-cis-vacc-11-enoyl-[acyl-carrier protein] + Acyl carrier protein + CO2 | cytosol | 2.3.1.179 | WP_073083927.1 or WP_073083984.1 or WP_073084059.1 | -
3OAR181: 3-oxoacyl-[acyl-carrier-protein] reductase (n-C18:1) | 3-oxo-cis-vacc-11-enoyl-[acyl-carrier protein] + H+ + Nicotinamide adenine dinucleotide phosphate - reduced → (R)-3-hydroxy-cis-vacc-11-enoyl-[acyl-carrier protein] + Nicotinamide adenine dinucleotide phosphate | cytosol | 1.1.1.100 | WP_073086101.1 or WP_073086706.1 or WP_073087399.1 | -
3HAD181: 3-hydroxyacyl-[acyl-carrier-protein] dehydratase (n-C18:1) | (R)-3-hydroxy-cis-vacc-11-enoyl-[acyl-carrier protein] → H2O + Trans-3-cis-11-vacceoyl-[acyl-carrier protein] | cytosol | 4.2.1.61 | WP_073083982.1 | -
EAR181x: Enoyl-[acyl-carrier-protein] reductase (NADH) (n-C18:1) | H+ + Nicotinamide adenine dinucleotide - reduced + Trans-3-cis-11-vacceoyl-[acyl-carrier protein] → Nicotinamide adenine dinucleotide + Cis-octadec-11-enoyl-[acyl-carrier protein] (n-C18:1) | cytosol | 1.3.1.9 | WP_073085753.1 or WP_073087557.1 | -
EAR181y: Enoyl-[acyl-carrier-protein] reductase (NADPH) (n-C18:1) | H+ + Nicotinamide adenine dinucleotide phosphate - reduced + Trans-3-cis-11-vacceoyl-[acyl-carrier protein] → Nicotinamide adenine dinucleotide phosphate + Cis-octadec-11-enoyl-[acyl-carrier protein] (n-C18:1) | cytosol | 1.3.1.10 | WP_073087557.1 | -
FA161ACPHi: Fatty-acyl-ACP hydrolase | H2O + Cis-hexadec-9-enoyl-[acyl-carrier protein] (n-C16:1) → Acyl carrier protein + H+ + Hexadecenoate (n-C16:1) | cytosol | 3.1.2.14 | WP_073086442.1 | -
EAR161y: Enoyl-[acyl-carrier-protein] reductase (NADPH) (n-C16:1) | H+ + Nicotinamide adenine dinucleotide phosphate - reduced + Trans-3-cis-9-palmitoleoyl-[acyl-carrier protein] → Cis-hexadec-9-enoyl-[acyl-carrier protein] (n-C16:1) + Nicotinamide adenine dinucleotide phosphate | cytosol | 1.3.1.10 | WP_073087557.1 | -
EAR141y: Enoyl-[acyl-carrier-protein] reductase (NADPH) (n-C14:1) | H+ + Nicotinamide adenine dinucleotide phosphate - reduced + Trans-3-cis-7-myristoleoyl-[acyl-carrier protein] → Nicotinamide adenine dinucleotide phosphate + Cis-tetradec-7-enoyl-[acyl-carrier protein] (n-C14:1) | cytosol | 1.3.1.10 | WP_073087557.1 | -
EAR121y: Enoyl-[acyl-carrier-protein] reductase (NADPH) (n-C12:1) | H+ + Nicotinamide adenine dinucleotide phosphate - reduced + Trans-3-cis-5-dodecenoyl-[acyl-carrier protein] → Cis-dodec-5-enoyl-[acyl-carrier protein] (n-C12:1) + Nicotinamide adenine dinucleotide phosphate | cytosol | 1.3.1.10 | WP_073087557.1 | -
EAR80y: Enoyl-[acyl-carrier-protein] reductase (NADPH) (n-C8:0) | H+ + Nicotinamide adenine dinucleotide phosphate - reduced + Trans-Oct-2-enoyl-[acyl-carrier protein] → Nicotinamide adenine dinucleotide phosphate + Octanoyl-ACP (n-C8:0ACP) | cytosol | 2.3.1.86 | WP_073087557.1 | -
EAR60y: Enoyl-[acyl-carrier-protein] reductase (NADPH) (n-C6:0) | H+ + Nicotinamide adenine dinucleotide phosphate - reduced + Trans-Hex-2-enoyl-[acyl-carrier protein] → Hexanoyl-ACP (n-C6:0ACP) + Nicotinamide adenine dinucleotide phosphate | cytosol | 2.3.1.86 | WP_073087557.1 | -
EAR40y: Enoyl-[acyl-carrier-protein] reductase (NADPH) (n-C4:0) | But-2-enoyl-[acyl-carrier protein] + H+ + Nicotinamide adenine dinucleotide phosphate - reduced → Butyryl-ACP (n-C4:0ACP) + Nicotinamide adenine dinucleotide phosphate | cytosol | 2.3.1.86 | WP_073087557.1 | -
ALAALAr: D-alanine-D-alanine ligase (reversible) | 2 D-Alanine + ATP ⇌ ADP + D-Alanyl-D-alanine + H+ + Phosphate | cytosol | 6.3.2.4 | WP_073082110.1 | -
UGMDDS: UDP-N-acetylmuramoyl-L-alanyl-D-glutamyl-meso-2,6-diaminopimeloyl-D-alanyl-D-alanine synthetase | D-Alanyl-D-alanine + ATP + UDP-N-acetylmuramoyl-L-alanyl-D-gamma-glutamyl-meso-2,6-diaminopimelate → ADP + H+ + Phosphate + UDP-N-acetylmuramoyl-L-alanyl-D-glutamyl-meso-2,6-diaminopimeloyl-D-alanyl-D-alanine | cytosol | 6.3.2.10 | WP_073085176.1 | -
PAPPT3: Phospho-N-acetylmuramoyl-pentapeptide-transferase (meso-2,6-diaminopimelate) | Undecaprenyl phosphate + UDP-N-acetylmuramoyl-L-alanyl-D-glutamyl-meso-2,6-diaminopimeloyl-D-alanyl-D-alanine → Undecaprenyl-diphospho-N-acetylmuramoyl-L-alanyl-D-glutamyl-meso-2,6-diaminopimeloyl-D-alanyl-D-alanine + UMP | cytosol | 2.7.8.13 | WP_073082777.1 | -
UAGPT3: UDP-N-acetylglucosamine-N-acetylmuramyl-(pentapeptide)pyrophosphoryl-undecaprenol N-acetylglucosamine transferase | UDP-N-acetyl-D-glucosamine + Undecaprenyl-diphospho-N-acetylmuramoyl-L-alanyl-D-glutamyl-meso-2,6-diaminopimeloyl-D-alanyl-D-alanine → H+ + Undecaprenyl-diphospho-N-acetylmuramoyl-(N-acetylglucosamine)-L-ala-D-glu-meso-2,6-diaminopimeloyl-D-ala-D-ala + UDP | cytosol | 2.4.1.227 | WP_073082770.1 | -
FACOAL100t2pp: Fatty-acid-CoA ligase (decanoate transport via vectoral Co-A coupling) | ATP [cytosol] + Coenzyme A [cytosol] + Decanoate (n-C10:0) [periplasm] + H+ [periplasm] → AMP [cytosol] + Decanoyl-CoA (n-C10:0CoA) [cytosol] + H+ [cytosol] + Diphosphate [cytosol] | several | - | WP_073085978.1 | -
FACOAL120t2pp: Fatty-acid-CoA ligase (dodecanoate transport via vectoral Co-A coupling) | ATP [cytosol] + Coenzyme A [cytosol] + Dodecanoate (n-C12:0) [periplasm] + H+ [periplasm] → AMP [cytosol] + Dodecanoyl-CoA (n-C12:0CoA) [cytosol] + H+ [cytosol] + Diphosphate [cytosol] | several | - | WP_073085978.1 | -
FACOAL140t2pp: Fatty-acid-CoA ligase (tetradecanoate transport via vectoral Co-A coupling) | ATP [cytosol] + Coenzyme A [cytosol] + H+ [periplasm] + Tetradecanoate (n-C14:0) [periplasm] → AMP [cytosol] + H+ [cytosol] + Diphosphate [cytosol] + Tetradecanoyl-CoA (n-C14:0CoA) [cytosol] | several | - | WP_073085978.1 | -
FACOAE140: Fatty-acid-CoA thioesterase (tetradecanoate) | H2O + Tetradecanoyl-CoA (n-C14:0CoA) → Coenzyme A + H+ + Tetradecanoate (n-C14:0) | cytosol | 3.1.2.2 | WP_073086027.1 | -
FACOAL141t2pp: Fatty-acid-CoA ligase (tetradecenoate transport via vectoral Co-A coupling) | ATP [cytosol] + Coenzyme A [cytosol] + H+ [periplasm] + Tetradecenoate (n-C14:1) [periplasm] → AMP [cytosol] + H+ [cytosol] + Diphosphate [cytosol] + Tetradecenoyl-CoA (n-C14:1CoA) [cytosol] | several | - | WP_073085978.1 | -
FACOAL160t2pp: Fatty-acid-CoA ligase (hexadecanoate transport via vectoral Co-A coupling) | ATP [cytosol] + Coenzyme A [cytosol] + H+ [periplasm] + Hexadecanoate (n-C16:0) [periplasm] → AMP [cytosol] + H+ [cytosol] + Palmitoyl-CoA (n-C16:0CoA) [cytosol] + Diphosphate [cytosol] | several | - | WP_073085978.1 | -
FACOAE160: Fatty-acid-CoA thioesterase (hexadecanoate) | H2O + Palmitoyl-CoA (n-C16:0CoA) → Coenzyme A + H+ + Hexadecanoate (n-C16:0) | cytosol | 3.1.2.22 | WP_073086027.1 | -
FACOAL161t2pp: Fatty-acid-CoA ligase (hexadecenoate transport via vectoral Co-A coupling) | ATP [cytosol] + Coenzyme A [cytosol] + H+ [periplasm] + Hexadecenoate (n-C16:1) [periplasm] → AMP [cytosol] + H+ [cytosol] + Hexadecenoyl-CoA (n-C16:1CoA) [cytosol] + Diphosphate [cytosol] | several | - | WP_073085978.1 | -
FACOAE161: Fatty-acid-CoA thioesterase (hexadecenoate) | H2O + Hexadecenoyl-CoA (n-C16:1CoA) → Coenzyme A + H+ + Hexadecenoate (n-C16:1) | cytosol | - | WP_073086027.1 | -
FACOAL180t2pp: Fatty-acid-CoA ligase (octadecanoate transport via vectoral Co-A coupling) | ATP [cytosol] + Coenzyme A [cytosol] + H+ [periplasm] + Octadecanoate (n-C18:0) [periplasm] → AMP [cytosol] + H+ [cytosol] + Diphosphate [cytosol] + Stearoyl-CoA (n-C18:0CoA) [cytosol] | several | - | WP_073085978.1 | -
FACOAE180: Fatty-acid-CoA thioesterase (octadecanoate) | H2O + Stearoyl-CoA (n-C18:0CoA) → Coenzyme A + H+ + Octadecanoate (n-C18:0) | cytosol | 3.1.2.2 | - | -
FACOAL181t2pp: Fatty-acid-CoA ligase (octadecenoate transport via vectoral Co-A coupling) | ATP [cytosol] + Coenzyme A [cytosol] + H+ [periplasm] + Octadecenoate (n-C18:1) [periplasm] → AMP [cytosol] + H+ [cytosol] + Octadecenoyl-CoA (n-C18:1CoA) [cytosol] + Diphosphate [cytosol] | several | - | WP_073085978.1 | -
FACOAL60t2pp: Fatty-acid-CoA ligase (hexanoate transport via vectoral Co-A coupling) | ATP [cytosol] + Coenzyme A [cytosol] + H+ [periplasm] + Hexanoate (n-C6:0) [periplasm] → AMP [cytosol] + H+ [cytosol] + Hexanoyl-CoA (n-C6:0CoA) [cytosol] + Diphosphate [cytosol] | several | - | WP_073085978.1 | -
FACOAE60: Fatty-acid-CoA thioesterase (hexanoate) | H2O + Hexanoyl-CoA (n-C6:0CoA) → Coenzyme A + H+ + Hexanoate (n-C6:0) | cytosol | - | - | -
FACOAL80t2pp: Fatty-acid-CoA ligase (octanoate transport via vectoral Co-A coupling) | ATP [cytosol] + Coenzyme A [cytosol] + H+ [periplasm] + Octanoate (n-C8:0) [periplasm] → AMP [cytosol] + H+ [cytosol] + Octanoyl-CoA (n-C8:0CoA) [cytosol] + Diphosphate [cytosol] | several | - | WP_073085978.1 | -
G1PACT: Glucosamine-1-phosphate N-acetyltransferase | Acetyl-CoA + D-Glucosamine 1-phosphate → N-Acetyl-D-glucosamine 1-phosphate + Coenzyme A + H+ | cytosol | 2.3.1.157 | WP_073083722.1 | -
UAGDP: UDP-N-acetylglucosamine diphosphorylase | N-Acetyl-D-glucosamine 1-phosphate + H+ + UTP → Diphosphate + UDP-N-acetyl-D-glucosamine | cytosol | 2.7.7.23 | WP_073083722.1 | -
UAGCVT: UDP-N-acetylglucosamine 1-carboxyvinyltransferase | Phosphoenolpyruvate + UDP-N-acetyl-D-glucosamine → Phosphate + UDP-N-acetyl-3-O-(1-carboxyvinyl)-D-glucosamine | cytosol | 2.5.1.7 | WP_073087300.1 | -
UAPGR: UDP-N-acetylenolpyruvoylglucosamine reductase | H+ + Nicotinamide adenine dinucleotide phosphate - reduced + UDP-N-acetyl-3-O-(1-carboxyvinyl)-D-glucosamine → Nicotinamide adenine dinucleotide phosphate + UDP-N-acetylmuramate | cytosol | 1.3.1.98 | WP_073082524.1 | -
UAMAS: UDP-N-acetylmuramoyl-L-alanine synthetase | L-Alanine + ATP + UDP-N-acetylmuramate → ADP + H+ + Phosphate + UDP-N-acetylmuramoyl-L-alanine | cytosol | 6.3.2.8 | WP_073082768.1 or WP_073085319.1 | -
UAMAGS: UDP-N-acetylmuramoyl-L-alanyl-D-glutamate synthetase | ATP + D-Glutamate + UDP-N-acetylmuramoyl-L-alanine → ADP + H+ + Phosphate + UDP-N-acetylmuramoyl-L-alanyl-D-glutamate | cytosol | 6.3.2.9 | WP_073082775.1 | -
UAAGDS: UDP-N-acetylmuramoyl-L-alanyl-D-glutamyl-meso-2,6-diaminopimelate synthetase | Meso-2,6-Diaminoheptanedioate + ATP + UDP-N-acetylmuramoyl-L-alanyl-D-glutamate → ADP + H+ + Phosphate + UDP-N-acetylmuramoyl-L-alanyl-D-gamma-glutamyl-meso-2,6-diaminopimelate | cytosol | 6.3.2.13 | WP_073082780.1 | -
G1PCTYT: Alpha-D-glucose cytidylyltransferase | CTP + D-Glucose 1-phosphate + H+ ⇌ Diphosphate + CDP-glucose | cytosol | 2.7.7.33 | - | -
CDPGLC46DH: CDP glucose 4 6 dehydratase | CDP-glucose → H2O + CDP-4-dehydro-6-deoxy-D-glucose | cytosol | 4.2.1.45 | - | -
CDP4D6DGLCRx: CDP 4 dehydro 6 deoxyglucose reductase | H+ + Nicotinamide adenine dinucleotide - reduced + CDP-4-dehydro-6-deoxy-D-glucose → H2O + Nicotinamide adenine dinucleotide + CDP-4-dehydro-3-6-dideoxy-D-glucose | cytosol | - | - | -
CDPABEQS: CDP abequose synthase | H+ + Nicotinamide adenine dinucleotide - reduced + CDP-4-dehydro-3-6-dideoxy-D-glucose → Nicotinamide adenine dinucleotide + CDP-abequose | cytosol | - | - | -
UDCPAT: Abequosyl transferase | CDP-abequose + Undecaprenyl diphosphate galactose-rhamnose-mannose → CDP + H+ + Undecaprenyl diphosphate galactose-rhamnose-mannose-abequose | cytosol | - | - | -
OACT: O-antigen Acetyl-Transferase | Acetyl-CoA + Undecaprenyl diphosphate galactose-rhamnose-mannose-abequose → Coenzyme A + Undecaprenyl diphosphate galactose-rhamnose-mannose-abequose-acetyl | cytosol | - | - | -
G1PTT: Glucose-1-phosphate thymidylyltransferase | DTTP + D-Glucose 1-phosphate + H+ → DTDPglucose + Diphosphate | cytosol | 2.7.7.24 | WP_073083827.1 or WP_073085793.1 | -
TDPGDH: DTDPglucose 4,6-dehydratase | DTDPglucose → DTDP-4-dehydro-6-deoxy-D-glucose + H2O | cytosol | 4.2.1.46 | WP_073083792.1 or WP_073083830.1 or WP_073085797.1 | -
TDPDRE: DTDP-4-dehydrorhamnose 3,5-epimerase | DTDP-4-dehydro-6-deoxy-D-glucose → DTDP-4-dehydro-6-deoxy-L-mannose | cytosol | 5.1.3.13 | WP_073083825.1 | -
TDPDRR: DTDP-4-dehydrorhamnose reductase | DTDP-4-dehydro-6-deoxy-L-mannose + H+ + Nicotinamide adenine dinucleotide phosphate - reduced → DTDP-L-rhamnose + Nicotinamide adenine dinucleotide phosphate | cytosol | 1.1.1.133 | WP_073083823.1 | -
UDCPRT: Rhamnosyl transferase | DTDP-L-rhamnose + Undecaprenyl diphosphate galactose → DTDP + H+ + Undecaprenyl diphosphate galactose-rhamnose | cytosol | - | - | -
UDCPMT: Mannosyl transferase | GDP-D-mannose + Undecaprenyl diphosphate galactose-rhamnose → GDP + H+ + Undecaprenyl diphosphate galactose-rhamnose-mannose | cytosol | - | - | -
GALUi: UTP-glucose-1-phosphate uridylyltransferase (irreversible) | D-Glucose 1-phosphate + H+ + UTP → Diphosphate + UDPglucose | cytosol | 2.7.7.9 | WP_073083722.1 | -
UDPGD: UDPglucose 6-dehydrogenase | H2O + 2 Nicotinamide adenine dinucleotide + UDPglucose → 3 H+ + 2 Nicotinamide adenine dinucleotide - reduced + UDP-D-glucuronate | cytosol | 1.1.1.22 | WP_073083790.1 | -
GF6PTA: Glutamine-fructose-6-phosphate transaminase | D-Fructose 6-phosphate + L-Glutamine → D-Glucosamine 6-phosphate + L-Glutamate | cytosol | 2.6.1.16 | WP_073083410.1 | -
PGAMT: Phosphoglucosamine mutase | D-Glucosamine 1-phosphate ⇌ D-Glucosamine 6-phosphate | cytosol | 5.4.2.10 | - | -
GLUR: Glutamate racemase | D-Glutamate ⇌ L-Glutamate | cytosol | 5.1.1.3 | WP_073083085.1 | -
MAN1PT2: Mannose-1-phosphate guanylyltransferase (GDP) | GDP + H+ + D-Mannose 1-phosphate → GDP-D-mannose + Phosphate | cytosol | 2.7.7.22 | WP_073087338.1 | -
UDCPDP: Undecaprenyl-diphosphatase | H2O + Undecaprenyl diphosphate → H+ + Phosphate + Undecaprenyl phosphate | cytosol | - | WP_073084530.1 | -
UDCPGT: Undecaprenol-phosphate galactosephosphotransferase | 2 H+ + Undecaprenyl phosphate + UDPgalactose → UMP + Undecaprenyl diphosphate galactose | cytosol | - | - | -
UDCPDPex: Undecaprenyl-diphosphatase (periplasm) | H2O + Undecaprenyl diphosphate → H+ + Phosphate + Undecaprenyl phosphate | extracellular space | - | WP_073084530.1 | -

Genes: WP_073083982.1, WP_073086101.1, WP_073086706.1, WP_073087399.1, WP_073083927.1, WP_073083984.1, WP_073084059.1, WP_073082110.1, WP_073085753.1, WP_073087557.1, WP_073086442.1, WP_073086027.1, WP_073085978.1, WP_073083722.1, WP_073083827.1, WP_073085793.1, WP_073083410.1, WP_073083085.1, WP_073087338.1, WP_073082777.1, WP_073083825.1, WP_073083823.1, WP_073083792.1, WP_073083830.1, WP_073085797.1, WP_073082780.1, WP_073087300.1, WP_073082770.1, WP_073082775.1, WP_073082768.1, WP_073085319.1, WP_073082524.1, WP_073084530.1, WP_073083790.1, WP_073085176.1